Organism: Salvia bowleyana
Source: MapMan bin assignment (PLAZA 5.0)

Component NDUFA1 (2):
SalBow4G1964, SalBow4G2888

Component NDUFA13 (1):
SalBow2G1310

Component NDUFA2 (1):
SalBow3G2136

Component NDUFA3 (1):
SalBow5G3999

Component NDUFA5 (1):
SalBow2G3526

Component NDUFA6 (1):
SalBow5G1163

Component NDUFA9 (2):
SalBow4G1359 SalBow6G5988

Component NDUFA12 (2):
SalBow4G0660, SalBow4G2166

MapMan bin: Cellular respiration > oxidative phosphorylation > NADH dehydrogenase complex > non-core modules > alpha subcomplex
Identifier: 2.4.1.4.1
Parent bin: Cellular respiration > oxidative phosphorylation > NADH dehydrogenase complex > non-core modules
Child terms with annotated genes: Cellular respiration > oxidative phosphorylation > NADH dehydrogenase complex > non-core modules > alpha subcomplex > component NDUFA1 (2); Cellular respiration > oxidative phosphorylation > NADH dehydrogenase complex > non-core modules > alpha subcomplex > component NDUFA13 (1); Cellular respiration > oxidative phosphorylation > NADH dehydrogenase complex > non-core modules > alpha subcomplex > component NDUFA2 (1); Cellular respiration > oxidative phosphorylation > NADH dehydrogenase complex > non-core modules > alpha subcomplex > component NDUFA3 (1); Cellular respiration > oxidative phosphorylation > NADH dehydrogenase complex > non-core modules > alpha subcomplex > component NDUFA5 (1); Cellular respiration > oxidative phosphorylation > NADH dehydrogenase complex > non-core modules > alpha subcomplex > component NDUFA6 (1); Cellular respiration > oxidative phosphorylation > NADH dehydrogenase complex > non-core modules > alpha subcomplex > component NDUFA9 (2); Cellular respiration > oxidative phosphorylation > NADH dehydrogenase complex > non-core modules > alpha subcomplex > component NDUFA12 (2)
